Organism: [Pasteurella] mairii. Proteins placed by automatic annotation (unreviewed entries).

Sub-pathway: L-glutamate 5-semialdehyde from L-glutamate
Step 1 of 2: glutamate 5-kinase (EC 2.7.2.11). Genes: proB (NCTC10699_00213, A0A379B3J3)
  L-glutamate + ATP = L-glutamyl 5-phosphate + ADP [RHEA:14877]
Step 2 of 2: glutamate-5-semialdehyde dehydrogenase (EC 1.2.1.41). Genes: proA (NCTC10699_00496, A0A379B387)
  L-glutamate 5-semialdehyde + phosphate + NADP(+) = L-glutamyl 5-phosphate + NADPH + H(+) [RHEA:19541]

Sub-pathway: L-proline from L-glutamate 5-semialdehyde
Step 1 of 1: pyrroline-5-carboxylate reductase (EC 1.5.1.2). Genes: proC (NCTC10699_00317, A0A379B284)
  L-proline + NAD(+) = (S)-1-pyrroline-5-carboxylate + NADH + 2 H(+) [RHEA:14105]
  L-proline + NADP(+) = (S)-1-pyrroline-5-carboxylate + NADPH + 2 H(+) [RHEA:14109]

Pathway: L-proline biosynthesis (amino-acid biosynthesis) in [Pasteurella] mairii.
